Chromatin organisation > chromatin structure > DNA bridging
Triticum dicoccoides, MapMan bin assignment (PLAZA 5.0)

Identifier: 12.1.2
Parent bin: Chromatin organisation > chromatin structure
Child terms with annotated genes: Chromatin organisation > chromatin structure > DNA bridging > linker histone (H1) (9)

Chromatin organisation > chromatin structure > DNA bridging > linker histone (H1) (9):
- LOC119303577 (histone H1-like)
- LOC119303578 (histone H1)
- LOC119303581 (histone H1-like)
- LOC119312246 (histone H1-like)
- LOC119365139 (histone H1-like)
- TRIDC2AG057560
- TRIDC2AG057570
- TRIDC2BG060370
- TRIDC5BG068240
